EMBL GEMs Streptomyces pristinaespiralis HCCB 10218: Pentose phosphate pathway
Organism: Streptomyces pristinaespiralis HCCB 10218
11 reactions and 16 genes.
The model file names no subsystems; reactions are grouped by the subsystem or pathway that their identifiers have in BiGG, VMH, KEGG or MetaCyc, so a group may be only a fragment of its pathway.

1. Beta-D-Glucose-6-phosphate NADP+ 1-oxoreductase (G6PBDH), EC 1.1.1.49
   NADP+ + Beta D glucose 6 phosphate -> 6-phospho-D-glucono-1,5-lactone + H+ + NADPH  (cytosol)
   Genes: WP_005321808.1

2. Glucose 6-phosphate dehydrogenase (G6PDH2r), EC 1.1.1.49
   D-Glucose 6-phosphate + NADP+ <-> 6-phospho-D-glucono-1,5-lactone + H+ + NADPH  (cytosol)
   Genes: WP_005318991.1 or WP_005321808.1

3. 6-phosphogluconolactonase (PGL), EC 3.1.1.31
   6-phospho-D-glucono-1,5-lactone + H2O -> 6-Phospho-D-gluconate + H+  (cytosol)
   Genes: pgl or WP_053556822.1 or H3L99_RS04850

4. 6-phosphogluconate dehydratase (EDD), EC 4.2.1.12
   6-Phospho-D-gluconate -> 2-Dehydro-3-deoxy-D-gluconate 6-phosphate + H2O  (cytosol)
   Genes: H3L99_RS27810

5. 2-dehydro-3-deoxy-phosphogluconate aldolase (EDA), EC 4.1.2.55
   2-Dehydro-3-deoxy-D-gluconate 6-phosphate -> Glyceraldehyde 3-phosphate + Pyruvate  (cytosol)
   Genes: eda

6. Transaldolase (TALA), EC 2.2.1.2
   Glyceraldehyde 3-phosphate + Sedoheptulose 7-phosphate <-> D-Erythrose 4-phosphate + D-Fructose 6-phosphate  (cytosol)
   Genes: tal

7. Transketolase (TKT2), EC 2.2.1.1
   D-Erythrose 4-phosphate + D-Xylulose 5-phosphate <-> D-Fructose 6-phosphate + Glyceraldehyde 3-phosphate  (cytosol)
   Genes: tkt or H3L99_RS02230 or (H3L99_RS32210 and H3L99_RS18790)

8. Transketolase (TKT1), EC 2.2.1.1
   Alpha-D-Ribose 5-phosphate + D-Xylulose 5-phosphate <-> Glyceraldehyde 3-phosphate + Sedoheptulose 7-phosphate  (cytosol)
   Genes: tkt or H3L99_RS02230 or (H3L99_RS32210 and H3L99_RS18790)

9. Phosphogluconate dehydrogenase (GND), EC 1.1.1.44
   6-Phospho-D-gluconate + NADP+ -> CO2 + NADPH + D-Ribulose 5-phosphate  (cytosol)
   Genes: gndA or gnd

10. Ribulose 5-phosphate 3-epimerase (RPE), EC 5.1.3.1
   D-Ribulose 5-phosphate <-> D-Xylulose 5-phosphate  (cytosol)
   Genes: rpe

11. Ribose-5-phosphate isomerase (RPI), EC 5.3.1.6
   Alpha-D-Ribose 5-phosphate <-> D-Ribulose 5-phosphate  (cytosol)
   Genes: H3L99_RS12395